Organism: Thermoflavimicrobium dichotomicum. Proteins placed by automatic annotation (unreviewed entries).

Sub-pathway: sn-glycerol 3-phosphate from glycerol
Step 1 of 1: glycerol kinase (EC 2.7.1.30). Genes: glpK (SAMN05421852_1442, A0A1I3VFV2)
  glycerol + ATP = sn-glycerol 3-phosphate + ADP + H(+) [RHEA:21644]

Sub-pathway: glycerone phosphate from sn-glycerol 3-phosphate (anaerobic route)
Step 1 of 1: glycerol-3-phosphate dehydrogenase (EC 1.1.5.3). Genes: SAMN05421852_1441 (A0A1I3VDH4)
  a quinone + sn-glycerol 3-phosphate = dihydroxyacetone phosphate + a quinol [RHEA:18977]

Pathway: glycerol degradation via glycerol kinase pathway (polyol metabolism) in Thermoflavimicrobium dichotomicum.
